Organism: Sclerotinia trifoliorum. Proteins placed by automatic annotation (unreviewed entries).

Sub-pathway: (4-hydroxyphenyl)pyruvate from prephenate (NADP(+) route)
Step 1 of 1: prephenate dehydrogenase (NADP(+)) (EC 1.3.1.13). Genes: SCLTRI_LOCUS237 (A0A8H2ZJX6)
  prephenate + NADP(+) = 3-(4-hydroxyphenyl)pyruvate + CO2 + NADPH [RHEA:21640]

Pathway: L-tyrosine biosynthesis (amino-acid biosynthesis) in Sclerotinia trifoliorum.
